Cell cycle - Caulobacter - Mesorhizobium australicum
KEGG pathway mam04112
Organism: Mesorhizobium australicum (Prokaryotes > Bacteria > Alphaproteobacteria > Mesorhizobium)
Projected from a reference pathway through KEGG orthologs, so not all of it need apply to this organism.
Only part of this genome's gene assignments is listed here.
Class: Cellular Processes > Cell growth and death

Cell cycle progression of Caulobacter crescentus is implemented by an elaborate transcriptional regulatory network. During the life cycle, Caulobacter divides asymmetrically producing two distinct cell types with specialized development programs. The sessile stalked cell immediately initiates a new round of division cycle, whereas the motile swarmer cell remains in the G1 phase for a defined interval before differentiating into the stalked cell and entering into the S phase. The division process is centered around three master regulator proteins, DnaA, GcrA, and CtrA. DnaA and GcrA together drive the synthesis of proteins needed to complete DNA replication. CtrA controls the transcription of a diverse group of genes, which are required for essential morphological, metabolic, and cell cycle events.

Interactions and regulation (reference wiring, genes placed by orthology):
- Mesau_03015 [gcrA]/Mesau_06029 [gcrA] induces expression of Mesau_02104 [ctrA], Mesau_06049 [podJ] and Mesau_04086 [pleC]/Mesau_04926 [pleC].
- Mesau_03015 [gcrA]/Mesau_06029 [gcrA] represses expression of Mesau_04816 [dnaB].
- Mesau_06049 [podJ] binds Mesau_04086 [pleC]/Mesau_04926 [pleC].
- Mesau_04086 [pleC]/Mesau_04926 [pleC] activates Mesau_03856 [pleD] by phosphorylation.
- Mesau_04086 [pleC]/Mesau_04926 [pleC] binds Mesau_04956 [divJ].
- Mesau_04956 [divJ] activates Mesau_03856 [pleD] by phosphorylation.
- Mesau_02104 [ctrA] induces expression of Mesau_03425 [ftsQ], Mesau_03420 [ftsW], Mesau_03421 [murG], Mesau_05086 [ccrM], Mesau_03856 [pleD], Mesau_03881 [dgcB] and Mesau_01318 [rcdA].
- Mesau_02104 [ctrA] represses expression of Mesau_06049 [podJ].
- Mesau_03925 [cckA] activates Mesau_02106 [chpT] by phosphorylation.
- Mesau_02106 [chpT] activates Mesau_02104 [ctrA] by phosphorylation.
- Mesau_02106 [chpT] inhibits Mesau_01929 [cpdR] by phosphorylation.
- Mesau_04478 [lon] inhibits Mesau_05086 [ccrM].
- Mesau_03943 [clpP]/Mesau_04480 [clpP] inhibits Mesau_02104 [ctrA].
- Mesau_03943 [clpP]/Mesau_04480 [clpP] inhibits Mesau_01929 [cpdR].

Genes:
- Mesau_04478: ATP-dependent protease La [K01338; EC 3.4.21.53]
- Mesau_03943: protease subunit of ATP-dependent protease [K01358; EC 3.4.21.92]
- Mesau_04480: ATP-dependent Clp protease, proteolytic subunit ClpP [K01358; EC 3.4.21.92]
- Mesau_04816: replicative DNA helicase [K02314; EC 5.6.2.3]
- Mesau_03856: diguanylate cyclase (GGDEF) domain-containing protein [K02488; EC 2.7.7.65]
- Mesau_03421: undecaprenyldiphospho-muramoylpentapeptide beta-N-acetylglucosaminyltransferase [K02563; EC 2.4.1.227]
- Mesau_03420: cell division protein FtsW [K03588; EC 2.4.99.28]
- Mesau_03425: cell division septal protein [K03589]
- Mesau_04086: signal transduction histidine kinase [K07716; EC 2.7.13.3]
- Mesau_04926: PAS domain S-box [K07716; EC 2.7.13.3]
- Mesau_04956: signal transduction histidine kinase [K11357; EC 2.7.13.3]
- Mesau_05086: DNA modification methylase [K13581; EC 2.1.1.72]
- Mesau_06049: localization factor PodJL [K13582]
- Mesau_03015: GcrA cell cycle regulator [K13583]
- Mesau_06029: GcrA cell cycle regulator [K13583]
- Mesau_02104: response regulator with CheY-like receiver domain and winged-helix DNA-binding domain [K13584]
- Mesau_03925: signal transduction histidine kinase [K13587; EC 2.7.13.3]
- Mesau_02106: hypothetical protein [K13588]
- Mesau_01929: response regulator with CheY-like receiver, AAA-type ATPase, and DNA-binding domains [K13589]
- Mesau_03881: diguanylate cyclase (GGDEF) domain-containing protein [K13590; EC 2.7.7.65]
- Mesau_01318: regulator of CtrA degradation [K13592]
